Organism: Rickettsia philipii str. 364D. Proteins placed by automatic annotation (unreviewed entries).

Sub-pathway: 7,8-dihydrofolate from 2-amino-4-hydroxy-6-hydroxymethyl-7,8-dihydropteridine diphosphate and 4-aminobenzoate
Step 2 of 2: tetrahydrofolate synthase (EC 6.3.2.17). Genes: RSA_03785 (H6PTW8)
  (6S)-5,6,7,8-tetrahydrofolyl-(gamma-L-Glu)(n) + L-glutamate + ATP = (6S)-5,6,7,8-tetrahydrofolyl-(gamma-L-Glu)(n+1) + ADP + phosphate + H(+) [RHEA:10580]

Not placed at a step:
Other members. Genes: RSA_00195 (H6PVJ3)

Pathway: tetrahydrofolate biosynthesis (cofactor biosynthesis) in Rickettsia philipii str. 364D.
